EMBL GEMs Actinoplanes globisporus DSM 43857: Methionine Metabolism
Organism: Actinoplanes globisporus DSM 43857
20 reactions and 15 genes.
The model file names no subsystems; reactions are grouped by the subsystem or pathway that their identifiers have in BiGG, VMH, KEGG or MetaCyc, so a group may be only a fragment of its pathway.

- Acetyl-CoA + L-Homoserine <-> CoA + O Acetyl L homoserine in the cytosol. Homoserine O trans acetylase (EC 2.3.1.31), no gene assigned.
- Hydrogen sulfide + O Acetyl L homoserine -> Acetate + H+ + L-Homocysteine in the cytosol. O acetylhomoserine  thiol  lyase (EC 2.5.1.49), encoded by WP_020518031.1.
- S-Adenosyl-L-homocysteine + H2O <-> Adenosine + L-Homocysteine in the cytosol. Adenosylhomocysteinase (EC 3.3.1.1), encoded by WP_026206556.1.
- L-Homocysteine + L-Serine -> L-Cystathionine + H2O in the cytosol. Cystathionine beta synthase (EC 4.2.1.22), encoded by WP_020509810.1 or WP_020516505.1.
- L-Cystathionine + H2O -> 2-Oxobutanoate + L-Cysteine + Ammonium in the cytosol. Cystathionine g lyase (EC 4.4.1.1), encoded by WP_020518031.1.
- L-Cysteine + O Acetyl L homoserine -> Acetate + L-Cystathionine + H+ in the cytosol. Metb1 (EC 2.5.1.48), encoded by WP_020518031.1.
- L-Cystathionine + H2O -> L-Homocysteine + Ammonium + Pyruvate in the cytosol. Cystathionine b-lyase (EC 4.4.1.8), encoded by WP_020514882.1.
- S-Adenosyl-L-methionine + L-Homocysteine -> S-Adenosyl-L-homocysteine + H+ + L-Methionine in the cytosol. Homocysteine S-methyltransferase (EC 2.1.1.10), encoded by WP_020509459.1 or WP_020512973.1.
- S-Adenosyl-L-methionine + Cytosine <-> S-Adenosyl-L-homocysteine + H+ + 5-Methylcytosine in the cytosol. Cytosine 5 methyltransferase (EC 2.1.1.37), no gene assigned.
- ATP + H2O + L-Methionine -> S-Adenosyl-L-methionine + Phosphate + Diphosphate in the cytosol. Methionine adenosyltransferase (EC 2.5.1.6), encoded by WP_020517550.1.
- Hydrogen peroxide + L-Methionine -> H2O + L-Methionine Sulfoxide in the cytosol. Methionine oxidation (spontaneous), spontaneous (no gene).
- L-Methionine Sulfoxide + Reduced thioredoxin -> H2O + L-Methionine + Oxidized thioredoxin in the cytosol. L-methionine-S-oxide reductase (EC 1.8.4.14), encoded by WP_026205216.1 or (WP_020511170.1 and WP_026206719.1) or (WP_020514273.1 and WP_026206719.1).
- Hydrogen peroxide + L-Methionine -> H2O + L-methionine-R-sulfoxide in the cytosol. Methionine oxidation 2 (spontaneous), spontaneous (no gene).
- L-methionine-R-sulfoxide + Reduced thioredoxin -> H2O + L-Methionine + Oxidized thioredoxin in the cytosol. L-methionine-R-sulfoxide reductase (EC 1.8.4.14), encoded by WP_020512520.1.
- 5-Methyltetrahydrofolate + L-Homocysteine -> H+ + L-Methionine + 5,6,7,8-Tetrahydrofolate in the cytosol. Methionine synthase (EC 2.1.1.13), encoded by WP_020509034.1 or WP_020510047.1.
- 5-Methyltetrahydrofolate + L-Homocysteine -> L-Methionine + 5,6,7,8-Tetrahydrofolate in the cytosol. METS (EC 2.1.1.13), encoded by WP_020510047.1.
- L-Cysteine + O-Succinyl-L-homoserine -> L-Cystathionine + H+ + Succinate in the cytosol. O-succinylhomoserine lyase (L-cysteine) (EC 2.5.1.48), encoded by WP_020518031.1.
- L-Homoserine + Succinyl-CoA -> CoA + O-Succinyl-L-homoserine in the cytosol. Homoserine O-succinyltransferase (EC 2.3.1.46), no gene assigned.
- Hydrogen sulfide + O-Succinyl-L-homoserine -> H+ + L-Homocysteine + Succinate in the cytosol. O-succinylhomoserine lyase (H2S) (EC 2.5.1.48), encoded by WP_020518031.1.
- H2O + O-Succinyl-L-homoserine -> 2-Oxobutanoate + H+ + Ammonium + Succinate in the cytosol. O succinylhomoserine lyase  elimination   reversible (EC 4.2.99.9), encoded by WP_020518031.1.